Vitamin B6 metabolism in Winogradskyella sp. PG-2
Subsystem of KBase model GCF_000828715.1, a genome-scale metabolic model of Winogradskyella sp. PG-2. It holds 8 reactions and 8 genes.
The model file names no subsystems; reactions are grouped by the subsystem or pathway that their identifiers have in BiGG, VMH, KEGG or MetaCyc, so a group may be only a fragment of its pathway.

reaction | equation | compartment | EC | gene rule | PMID
pyridoxine 5'-phosphate synthase | 1-deoxy-D-xylulose5-phosphate + 3-Amino-2-oxopropyl phosphate => 2 H2O + Phosphate + H+ + Pyridoxine phosphate | cytosol | 2.6.99.2 | WPG_RS04170 | -
Pyridoxine 5-phosphate:oxygen oxidoreductase (deaminating) | O2 + Pyridoxine phosphate => Pyridoxal phosphate + H2O2 | cytosol | 1.4.3.5 | WPG_RS14205 | -
D-erythrose 4-phosphate:NAD+ oxidoreductase | H2O + NAD + D-Erythrose4-phosphate => NADH + 2 H+ + 4-Phosphoerythronate | cytosol | 1.2.1.72 | WPG_RS00055 and WPG_RS10080 and WPG_RS16005 | -
Pyridoxamine-5'-phosphate:oxygen oxidoreductase (deaminating) | H2O + O2 + Pyridoxamine phosphate => NH3 + Pyridoxal phosphate + H2O2 | cytosol | 1.4.3.5 | WPG_RS14205 | -
NAD-dependent threonine 4-phosphate dehydrogenase | NAD + 4-(Phosphonooxy)-threonine <=> NADH + H+ + 2-Amino-3-oxo-4-phosphonooxybutyrate | cytosol | 1.1.1.262 | WPG_RS06065 | -
O-Phospho-4-hydroxy-L-threonine phospho-lyase (adding water) | H2O + 4-(Phosphonooxy)-threonine => Phosphate + 4-Hydroxy-L-threonine | cytosol | 4.2.3.1 | WPG_RS16145 | -
O-Phospho-4-hydroxy-L-threonine:2-oxoglutarate aminotransferase | 2-Oxoglutarate + 4-(Phosphonooxy)-threonine <=> L-Glutamate + 2-Oxo-3-hydroxy-4-phosphobutanoate | cytosol | 2.6.1.52 | WPG_RS15785 | -
Pyridoxal 5-phosphate synthase | L-Glutamine + Glyceraldehyde3-phosphate + D-Ribulose5-phosphate => 3 H2O + Phosphate + Pyridoxal phosphate + L-Glutamate + H+ | cytosol | - | - | -